# RNA processing > mRNA silencing > transacting siRNA pathway > regulatory protein (CLSY3/4)

Organism: Schrenkiella parvula
Source: MapMan bin assignment (PLAZA 5.0)

Genes assigned to this bin (3):
- Sp1g04360
- Sp3g22150
- Sp7g16860

Identifier: 16.9.1.2
Parent bin: RNA processing > mRNA silencing > transacting siRNA pathway
